Pathway: Carbon fixation in photosynthetic organisms - Escherichia albertii
KEGG pathway eal00710
Organism: Escherichia albertii (Prokaryotes > Bacteria > Enterobacteria > Escherichia)
Genes are placed on KEGG's reference pathway by orthology. The organism may not use every step.
Only part of this genome's gene assignments is listed here.
Class: Metabolism > Energy metabolism

[CAM (Crassulacean acid metabolism), dark (module M00168, complete in this genome)]
1) Phosphoenolpyruvate + CO2 => Oxaloacetate. Orthophosphate + Oxaloacetate <=> H2O + Phosphoenolpyruvate + CO2 (R00345, EC 4.1.1.31). Catalysed by phosphoenolpyruvate carboxylase: ppc (EAKF1_ch1957).
2) Oxaloacetate => (S)-Malate. (S)-Malate + NAD+ <=> Oxaloacetate + NADH + H+ (R00342, EC 1.1.1.37). Catalysed by malate dehydrogenase: mdh (EAKF1_ch2710).

[Reductive pentose phosphate cycle (Calvin cycle) (module M00165, partly present)]
1) CO2 + D-Ribulose 1,5-bisphosphate => 3-Phospho-D-glycerate. Reaction R00024.
2) 3-Phospho-D-glycerate => 3-Phospho-D-glyceroyl phosphate. ATP + 3-Phospho-D-glycerate <=> ADP + 3-Phospho-D-glyceroyl phosphate (R01512, EC 2.7.2.3). Catalysed by phosphoglycerate kinase: pgk (EAKF1_ch3067).
3) 3-Phospho-D-glyceroyl phosphate => D-Glyceraldehyde 3-phosphate. D-Glyceraldehyde 3-phosphate + Orthophosphate + NAD+ <=> 3-Phospho-D-glyceroyl phosphate + NADH + H+ (R01061, EC 1.2.1.12). Catalysed by glyceraldehyde 3-phosphate dehydrogenase (phosphorylating): gapC (EAKF1_ch0070), gapA (EAKF1_ch4271c).
4) D-Glyceraldehyde 3-phosphate <=> Glycerone phosphate (R01015, EC 5.3.1.1). Catalysed by triosephosphate isomerase (TIM): tpiA (EAKF1_ch1995).
5) D-Glyceraldehyde 3-phosphate + Glycerone phosphate => D-Fructose 1,6-bisphosphate. D-Fructose 1,6-bisphosphate <=> Glycerone phosphate + D-Glyceraldehyde 3-phosphate (R01068, EC 4.1.2.13). Catalysed by fructose-bisphosphate aldolase, class II: fbaA (EAKF1_ch3068); fructose-bisphosphate aldolase, class I: fbaB (EAKF1_ch3933c).
6) D-Fructose 1,6-bisphosphate => D-Fructose 6-phosphate. D-Fructose 1,6-bisphosphate + H2O <=> D-Fructose 6-phosphate + Orthophosphate (R00762, EC 3.1.3.11). Catalysed by fructose-1,6-bisphosphatase II: glpX (EAKF1_ch1989), glpX2 (EAKF1_ch3063); fructose-1,6-bisphosphatase I: fbp (EAKF1_ch1594).
7) D-Fructose 6-phosphate + D-Glyceraldehyde 3-phosphate <=> D-Erythrose 4-phosphate + D-Xylulose 5-phosphate (R01067, EC 2.2.1.1). Catalysed by transketolase: tktA (EAKF1_ch3058), tktB (EAKF1_ch3542c), EAKF1_ch3679, EAKF1_ch3680.
8) D-Erythrose 4-phosphate + Glycerone phosphate => Sedoheptulose 1,7-bisphosphate. Sedoheptulose 1,7-bisphosphate <=> Glycerone phosphate + D-Erythrose 4-phosphate (R01829, EC 4.1.2.13). Catalysed by fructose-bisphosphate aldolase, class II: fbaA; fructose-bisphosphate aldolase, class I: fbaB.
9) From the product of step 7: D-Erythrose 4-phosphate + D-Fructose 6-phosphate => Sedoheptulose 7-phosphate + D-Glyceraldehyde 3-phosphate. Sedoheptulose 7-phosphate + D-Glyceraldehyde 3-phosphate <=> D-Erythrose 4-phosphate + D-Fructose 6-phosphate (R08575, EC 2.2.1.2). Catalysed by transaldolase: tal2 (EAKF1_ch1415c), tal1 (EAKF1_ch3543c).
10) From the product of step 8: Sedoheptulose 1,7-bisphosphate => Sedoheptulose 7-phosphate. Reaction R01845.
11) Sedoheptulose 7-phosphate + D-Glyceraldehyde 3-phosphate <=> D-Ribose 5-phosphate + D-Xylulose 5-phosphate (R01641, EC 2.2.1.1). Catalysed by transketolase: tktA, tktB, EAKF1_ch3679, EAKF1_ch3680.
12) D-Ribose 5-phosphate <=> D-Ribulose 5-phosphate (R01056, EC 5.3.1.6). Catalysed by ribose 5-phosphate isomerase A: rpiA (EAKF1_ch3081); ribose 5-phosphate isomerase B: EAKF1_ch1790c.
13) From the product of step 11: D-Xylulose 5-phosphate => D-Ribulose 5-phosphate. D-Ribulose 5-phosphate <=> D-Xylulose 5-phosphate (R01529, EC 5.1.3.1). Catalysed by ribulose-phosphate 3-epimerase: EAKF1_ch2584.
14) D-Ribulose 5-phosphate => D-Ribulose 1,5-bisphosphate. ATP + D-Ribulose 5-phosphate <=> ADP + D-Ribulose 1,5-bisphosphate (R01523, EC 2.7.1.19). Catalysed by phosphoribulokinase: EAKF1_ch2609c.

[Further reactions]
Oxaloacetate => Phosphoenolpyruvate. ATP + Oxaloacetate <=> ADP + Phosphoenolpyruvate + CO2 (R00341, EC 4.1.1.49). Catalysed by phosphoenolpyruvate carboxykinase (ATP): pckA (EAKF1_ch2566c).
(S)-Malate <=> Pyruvate + CO2. (S)-Malate + NADP+ <=> Pyruvate + CO2 + NADPH + H+ (R00216, EC 1.1.1.40). Catalysed by malate dehydrogenase (oxaloacetate-decarboxylating)(NADP+): maeB (EAKF1_ch3544).

[Modules complete in this genome]
CAM (Crassulacean acid metabolism), dark (M00168)
